Cytoskeleton in muscle cells - Monoraphidium neglectum
KEGG pathway mng04820
Organism: Monoraphidium neglectum (Eukaryotes > Plants > Green algae > Chlorophyceae)
The steps and any description are KEGG's general ones. This genome's genes are matched to them by orthology.
Class: Cellular Processes > Cell motility

Genes
* MNEG_5441: hypothetical protein [K06236]
* MNEG_1488: SNF1-related protein kinase regulatory subunit beta-2 [K19720]
* MNEG_10533: enolase [K01689; EC 4.2.1.11]
* MNEG_7542: enolase [K01689; EC 4.2.1.11]
